Tyrosine metabolism in Paracoccidioides brasiliensis (strain ATCC MYA-826 / Pb01)
Subsystem of Path2Models BMID000000142134, a genome-scale metabolic model of Paracoccidioides brasiliensis (strain ATCC MYA-826 / Pb01). It holds 19 reactions and 16 genes.
The model assigns no subsystems; reactions are grouped by the KEGG pathway of their KEGG reaction, so a group may be only a fragment of its pathway. Arrows are two-way because the pipeline did not curate directions.

reaction | equation | compartment | EC | gene rule | PMID
L-tyrosine:2-oxoglutarate aminotransferase | 2-oxoglutarate + L-tyrosine zwitterion <=> 3-(4-hydroxyphenyl)pyruvate + L-glutamate | intracellular | 2.6.1.1, 2.6.1.5, 2.6.1.57, 2.6.1.9 | PAAG_05743 or PAAG_02603 or PAAG_06506 or PAAG_02180 | -
4-Hydroxyphenylpyruvate:oxygen oxidoreductase (hydroxylating,decarboxylating) | CO(2) + homogentisate <=> 3-(4-hydroxyphenyl)pyruvate + dioxygen | intracellular | 1.13.11.27 | PAAG_02615 or PAAG_08166 or PAAG_09037 | -
3-(4-Hydroxyphenyl)pyruvate keto-enol-isomerase | 3-(4-hydroxyphenyl)pyruvate <=> 3-(4-hydroxyphenyl)pyruvate | intracellular | 5.3.2.1 | PAAG_01158 | -
L-Tyrosine:oxygen oxidoreductase (deaminating) | H(+) + H2O + dioxygen + L-tyrosine zwitterion <=> H(+) + NH4(+) + 3-(4-hydroxyphenyl)pyruvate + hydrogen peroxide | intracellular | 1.4.3.2 | PAAG_02180 or PAAG_02603 or PAAG_05743 or PAAG_06506 | -
L-tyrosine:pyruvate aminotransferase | pyruvate + L-tyrosine zwitterion <=> 3-(4-hydroxyphenyl)pyruvate + L-alanine zwitterion | intracellular | 2.6.1.58 | PAAG_02180 or PAAG_02603 or PAAG_05743 or PAAG_06506 | -
Tyramine:oxygen oxidoreductase(deaminating)(flavin-containing) | H2O + dioxygen + tyramine <=> NH4(+) + hydrogen peroxide + (4-hydroxyphenyl)acetaldehyde | intracellular | 1.4.3.21, 1.4.3.22, 1.4.3.4, 1.4.3.6, 1.4.9.2 | PAAG_02222 or PAAG_08658 | -
4-(2-Aminoethyl)-1,2-benzenediol:oxygen oxidoreductase(deaminating)(flavin-containing) | H2O + dopamine + dioxygen <=> 3,4-dihydroxyphenylacetaldehyde + NH4(+) + hydrogen peroxide | intracellular | 1.4.3.21, 1.4.3.4, 1.4.3.6, 1.4.9.2 | PAAG_02222 or PAAG_08658 | -
Homogentisate:oxygen 1,2-oxidoreductase (decyclizing) | H(+) + 4-maleylacetoacetate <=> homogentisate + dioxygen | intracellular | 1.13.11.5 | PAAG_08164 | -
Succinate-semialdehyde:NADP+ oxidoreductase | 2 H(+) + succinate(2-) + NADPH <=> 4-oxobutanoate + H2O + NADP(+) | intracellular | 1.2.1.16, 1.2.1.79 | PAAG_08718 | -
Succinate-semialdehyde:NAD+ oxidoreductase | 2 H(+) + NADH(2-) + succinate(2-) <=> 4-oxobutanoate + H2O + NAD(+) | intracellular | 1.2.1.16, 1.2.1.24 | PAAG_08718 | -
3,4-dihydroxyphenylethyleneglycol:NAD+ oxidoreductase | 3,4-dihydroxyphenylethyleneglycol + NAD(+) <=> H(+) + NADH(2-) + 3,4-dihydroxymandelaldehyde | intracellular | 1.1.1.1 | PAAG_00403 | -
4-hydroxy-2-oxo-heptandioate succinate semialdehyde-lyase (pyruvate-forming) | 4-oxobutanoate + pyruvate <=> 4-hydroxy-2-ketopimelate | intracellular | 4.1.2.-, 4.1.2.n4 | PAAG_02975 | -
S-Adenosyl-L-methionine:catechol O-methyltransferase | 2 H(+) + S-adenosyl-L-homocysteine + L-Normetanephrine <=> H(+) + S-adenosyl-L-methionine + noradrenaline | intracellular | 2.1.1.6 | PAAG_04909 | -
S-Adenosyl-L-methionine:catechol O-methyltransferase | 2 H(+) + S-adenosyl-L-homocysteine + Metanephrine <=> H(+) + S-adenosyl-L-methionine + R-adrenaline | intracellular | 2.1.1.6 | PAAG_04909 | -
S-Adenosyl-L-methionine:catechol O-methyltransferase | 2 H(+) + S-adenosyl-L-homocysteine + vanillylmandelate <=> H(+) + S-adenosyl-L-methionine + 3,4-dihydroxymandelate | intracellular | 2.1.1.6 | PAAG_04909 | -
S-Adenosyl-L-methionine:catechol O-methyltransferase | H(+) + S-adenosyl-L-homocysteine + 3-methoxy-4-hydroxyphenylglycol <=> S-adenosyl-L-methionine + 3,4-dihydroxyphenylethyleneglycol | intracellular | 2.1.1.6 | PAAG_04909 | -
S-Adenosyl-L-methionine:catechol O-methyltransferase | H(+) + S-adenosyl-L-homocysteine + homovanillate <=> S-adenosyl-L-methionine + (3,4-dihydroxyphenyl)acetate | intracellular | 2.1.1.6 | PAAG_04909 | -
S-Adenosyl-L-methionine:catechol O-methyltransferase | H(+) + S-adenosyl-L-homocysteine + 3-methoxytyramine <=> S-adenosyl-L-methionine + dopamine | intracellular | 2.1.1.6 | PAAG_04909 | -
4-fumarylacetoacetate fumarylhydrolase | H2O + 4-fumarylacetoacetate(2-) <=> H(+) + acetoacetate + fumarate(2-) | intracellular | 3.7.1.2 | PAAG_08163 | -

Genes: PAAG_02615, PAAG_08166, PAAG_09037, PAAG_05743, PAAG_02603, PAAG_06506, PAAG_02180, PAAG_08718, PAAG_04909, PAAG_00403, PAAG_08164, PAAG_01158, PAAG_02975, PAAG_02222, PAAG_08658, PAAG_08163